Ubiquinone and other terpenoid-quinone biosynthesis - Candidatus Atelocyanobacterium thalassa
KEGG pathway cyu00130
Organism: Candidatus Atelocyanobacterium thalassa (Prokaryotes > Bacteria > Cyanobacteriota > Atelocyanobacterium)
Projected from a reference pathway through KEGG orthologs, so not all of it need apply to this organism.
Class: Metabolism > Metabolism of cofactors and vitamins

Phylloquinone biosynthesis, chorismate (+ phytyl-PP) => phylloquinol (module M00932, partly present)
1. Chorismate <=> Isochorismate (R01717, EC 5.4.4.2). Catalysed by menaquinone-specific isochorismate synthase: UCYN_05240.
2. Isochorismate => 2-Succinyl-5-enolpyruvyl-6-hydroxy-3-cyclohexene-1-carboxylate. Isochorismate + 2-Oxoglutarate <=> 2-Succinyl-5-enolpyruvyl-6-hydroxy-3-cyclohexene-1-carboxylate + CO2 (R08165, EC 2.2.1.9). Catalysed by 2-succinyl-5-enolpyruvyl-6-hydroxy-3-cyclohexene-1-carboxylate synthase: UCYN_01300.
3. 2-Succinyl-5-enolpyruvyl-6-hydroxy-3-cyclohexene-1-carboxylate => (1R,6R)-6-Hydroxy-2-succinylcyclohexa-2,4-diene-1-carboxylate. Reaction R08166. No gene is listed for this step.
4. (1R,6R)-6-Hydroxy-2-succinylcyclohexa-2,4-diene-1-carboxylate => 2-Succinylbenzoate. Reaction R04031. No gene is listed for this step.
5. 2-Succinylbenzoate => 2-Succinylbenzoyl-CoA. ATP + 2-Succinylbenzoate + CoA <=> AMP + Diphosphate + 2-Succinylbenzoyl-CoA (R04030, EC 6.2.1.26). Catalysed by o-succinylbenzoate---CoA ligase: UCYN_12510.
6. 2-Succinylbenzoyl-CoA <=> 1,4-Dihydroxy-2-naphthoyl-CoA. 2-Succinylbenzoyl-CoA <=> 1,4-Dihydroxy-2-naphthoyl-CoA + H2O (R07263, EC 4.1.3.36). Catalysed by naphthoate synthase: UCYN_05740.
7. 1,4-Dihydroxy-2-naphthoyl-CoA => 1,4-Dihydroxy-2-naphthoate. 1,4-Dihydroxy-2-naphthoyl-CoA + H2O <=> 1,4-Dihydroxy-2-naphthoate + CoA (R07262, EC 3.1.2.28). Catalysed by 1,4-dihydroxy-2-naphthoyl-CoA hydrolase: UCYN_07130.
8. 1,4-Dihydroxy-2-naphthoate => 2-Carboxy-1,4-naphthoquinone. Reaction R12254. No gene is listed for this step.
9. 2-Carboxy-1,4-naphthoquinone + Phytyl diphosphate => 2-Phytyl-1,4-naphthoquinone. Phytyl diphosphate + 2-Carboxy-1,4-naphthoquinone <=> 2-Phytyl-1,4-naphthoquinone + Diphosphate + CO2 (R12255, EC 2.5.1.130). Catalysed by 2-carboxy-1,4-naphthoquinone phytyltransferase: UCYN_05230.
10. 2-Phytyl-1,4-naphthoquinone => Demethylphylloquinol. 2-Phytyl-1,4-naphthoquinone + NADPH + H+ <=> Demethylphylloquinol + NADP+ (R11061, EC 1.6.5.12). Catalysed by demethylphylloquinone reductase: UCYN_05790.
11. Demethylphylloquinol => Phylloquinol. Demethylphylloquinol + S-Adenosyl-L-methionine <=> Phylloquinol + S-Adenosyl-L-homocysteine (R04994, EC 2.1.1.329). Catalysed by demethylphylloquinol methyltransferase: UCYN_00120.

Further reactions
- 2-Methyl-6-phytylquinol => 2,3-Dimethyl-5-phytylquinol. 2-Methyl-6-phytylquinol + S-Adenosyl-L-methionine <=> 2,3-Dimethyl-5-phytylquinol + S-Adenosyl-L-homocysteine (R07501, EC 2.1.1.295). Catalysed by MPBQ/MSBQ methyltransferase: UCYN_02180.
- 6-Geranylgeranyl-2-methylbenzene-1,4-diol => 6-Geranylgeranyl-2,3-dimethylbenzene-1,4-diol. S-Adenosyl-L-methionine + 6-Geranylgeranyl-2-methylbenzene-1,4-diol <=> S-Adenosyl-L-homocysteine + 6-Geranylgeranyl-2,3-dimethylbenzene-1,4-diol (R10710, EC 2.1.1.295). Catalysed by MPBQ/MSBQ methyltransferase: UCYN_02180.
- 4-Hydroxybenzoate + all-trans-Polyprenyl diphosphate => 4-Hydroxy-3-polyprenylbenzoate. all-trans-Polyprenyl diphosphate + 4-Hydroxybenzoate <=> 4-Hydroxy-3-polyprenylbenzoate + Diphosphate (R05000, EC 2.5.1.39). Catalysed by 4-hydroxybenzoate polyprenyltransferase: UCYN_06770.
- 4-Hydroxy-3-polyprenylbenzoate => 2-Polyprenylphenol. 2-Polyprenylphenol + CO2 <=> 4-Hydroxy-3-polyprenylbenzoate (R04985, EC 4.1.1.98). Catalysed by 4-hydroxy-3-polyprenylbenzoate decarboxylase: UCYN_01820; flavin prenyltransferase: UCYN_12190.
- 2-Polyprenyl-6-methoxyphenol => 2-Methoxy-6-all-trans-polyprenyl-1,4-benzoquinol. 2-Polyprenyl-6-methoxyphenol + Oxygen <=> 2-Methoxy-6-all-trans-polyprenyl-1,4-benzoquinol + H2O (R12658, EC 1.14.13.-). Catalysed by 2-octaprenyl-6-methoxyphenol hydroxylase: UCYN_06860.
- 2-Methyl-6-solanyl-1,4-benzoquinol => Plastoquinol-9. S-Adenosyl-L-methionine + 2-Methyl-6-solanyl-1,4-benzoquinol <=> S-Adenosyl-L-homocysteine + Plastoquinol-9 (R10709, EC 2.1.1.295). Catalysed by MPBQ/MSBQ methyltransferase: UCYN_02180.
- 2-Polyprenyl-6-methoxyphenol + Oxygen <=> 2-Polyprenyl-6-methoxy-1,4-benzoquinone + H2O (R08773, EC 1.14.13.-). Catalysed by 2-octaprenyl-6-methoxyphenol hydroxylase: UCYN_06860.
